Betaine biosynthesis via choline pathway in Nocardioides panzhihuensis

Class: Amine and polyamine biosynthesis. Proteins placed by automatic annotation (unreviewed entries).

Sub-pathway: betaine aldehyde from choline (cytochrome c reductase route)
Step 1 of 1: choline dehydrogenase (EC 1.1.99.1). Genes: BJ988_001561 (A0A7Z0DK32)
  choline + A = betaine aldehyde + AH2 [RHEA:17433]
